One subsystem of Path2Models BMID000000141739, a genome-scale metabolic model of Coprinopsis cinerea (strain Okayama-7 / 130 / ATCC MYA-4618 / FGSC 9003): 5 reactions and 3 genes.
The model assigns no subsystems; reactions are grouped by the KEGG pathway of their KEGG reaction, so a group may be only a fragment of its pathway. Arrows are two-way because the pipeline did not curate directions.

reaction | equation | compartment | EC | gene rule | PMID
L-cysteine:[ThiI] sulfurtransferase | L-cysteine zwitterion + [Enzyme]-cysteine <=> L-alanine zwitterion + [Enzyme]-S-sulfanylcysteine | intracellular | 2.8.1.7 | CC1G_01108 | -
ATP:4-methyl-5-(2-hydroxyethyl)-thiazole 2-phosphotransferase | H(+) + ADP + 4-methyl-5-(2-phosphonatooxyethyl)thiazole(2-) <=> ATP + 5-(2-hydroxyethyl)-4-methylthiazole | intracellular | 2.7.1.50 | CC1G_03317 | -
ATP:4-amino-2-methyl-5-phosphomethylpyrimidine phosphotransferase | 2-Methyl-4-amino-5-hydroxymethylpyrimidine diphosphate + ADP <=> ATP + 4-amino-2-methyl-5-phosphonatomethylpyrimidine(2-) | intracellular | 2.7.4.7 | CC1G_01447 | -
ATP:4-amino-5-hydroxymethyl-2-methylpyrimidine 5-phosphotransferase | H(+) + ADP + 4-amino-2-methyl-5-phosphonatomethylpyrimidine(2-) <=> ATP + 4-amino-5-hydroxymethyl-2-methylpyrimidine | intracellular | 2.7.1.49 | CC1G_01447 | -
2-methyl-4-amino-5-hydroxymethylpyrimidine-diphosphate:4-methyl-5-(2-phosphoethyl)-thiazole 2-methyl-4-aminopyridine-5-methenyltransferase | H(+) + 2-Methyl-4-amino-5-hydroxymethylpyrimidine diphosphate + 4-methyl-5-(2-phosphonatooxyethyl)thiazole(2-) <=> diphosphate(3-) + thiamine(1+) monophosphate(2-) | intracellular | 2.5.1.3 | CC1G_03317 | -

Genes: CC1G_01108, CC1G_03317, CC1G_01447

Subsystem: Thiamine metabolism